L-valine biosynthesis in Flavobacterium nitrogenifigens

Class: Amino-acid biosynthesis. Proteins placed by automatic annotation (unreviewed entries).

Sub-pathway: L-valine from pyruvate
Step 1 of 4: acetolactate synthase (EC 2.2.1.6). Genes: SAMN06265220_1011222 (A0A521BPM9), SAMN06265220_1011223 (A0A521BPV4), HNP37_002705 (A0A7W7IY65), HNP37_003974 (A0A7W7J0A5), HNP37_003973 (A0A7W7J107)
  2 pyruvate + H(+) = (2S)-2-acetolactate + CO2 [RHEA:25249]
Step 2 of 4: ketol-acid reductoisomerase (NADP(+)) (EC 1.1.1.86); ketol-acid reductoisomerase [NAD(P)(+)] (EC 1.1.1.383). Genes: ilvC (SAMN06265220_1011224, A0A521BPX0), ilvC (HNP37_003975, A0A7W7J1N8)
  (2R)-2,3-dihydroxy-3-methylbutanoate + NADP(+) = (2S)-2-acetolactate + NADPH + H(+) [RHEA:22068]
  (2R,3R)-2,3-dihydroxy-3-methylpentanoate + NADP(+) = (S)-2-ethyl-2-hydroxy-3-oxobutanoate + NADPH + H(+) [RHEA:13493]
Step 3 of 4: dihydroxy-acid dehydratase (EC 4.2.1.9). Genes: ilvD (HNP37_002808, A0A7W7IY31)
  (2R)-2,3-dihydroxy-3-methylbutanoate = 3-methyl-2-oxobutanoate + H2O [RHEA:24809]
  (2R,3R)-2,3-dihydroxy-3-methylpentanoate = (S)-3-methyl-2-oxopentanoate + H2O [RHEA:27694]
Step 3 of 4: dihydroxy-acid dehydratase (EC 4.2.1.9). Genes: ilvD (SAMN06265220_1011221, A0A521BPL4), ilvD (HNP37_003972, A0A7W7J173)
  (2R,3R)-2,3-dihydroxy-3-methylpentanoate = (S)-3-methyl-2-oxopentanoate + H2O [RHEA:27694]
  (2R)-2,3-dihydroxy-3-methylbutanoate = 3-methyl-2-oxobutanoate + H2O [RHEA:24809]
